XMP biosynthesis via de novo pathway in Saccharomyces pastorianus

Class: Purine metabolism. Proteins placed by automatic annotation (unreviewed entries).

Sub-pathway: XMP from IMP
Step 1 of 1: IMP dehydrogenase (EC 1.1.1.205). Genes: IMD2 (GRS66_001531, A0A6C1DQV0), IMD3_1 (GRS66_003736, A0A6C1DX79), IMD4_1 (GRS66_003844, A0A6C1DY66), IMD3_2 (GRS66_009636, A0A6C1EDF8), IMD4_2 (GRS66_009754, A0A6C1EED4)
  IMP + NAD(+) + H2O = XMP + NADH + H(+) [RHEA:11708]
